# Amino acid metabolism > degradation > cysteine > sulfur dioxygenase

Organism: Cucumis sativus L.
Source: MapMan bin assignment (PLAZA 5.0)

Genes assigned to this bin (1):
- CsaV3_4G032640

Identifier: 4.2.6.2
Parent bin: Amino acid metabolism > degradation > cysteine
